Fatty acid biosynthesis - Rhinopithecus roxellana (golden snub-nosed monkey)
KEGG pathway rro00061
Organism: Rhinopithecus roxellana (golden snub-nosed monkey) (Eukaryotes > Animals > Mammals > Primates)
Derived from the reference map by orthology, which does not show that the pathway is active here.
Class: Metabolism > Lipid metabolism

Fatty acid biosynthesis, elongation (module M00083, complete in this genome):
(1) Acetyl-[acyl-carrier protein] + Malonyl-[acyl-carrier protein] => Acetoacetyl-[acp]. Acetyl-[acyl-carrier protein] + Malonyl-[acyl-carrier protein] <=> Acetoacetyl-[acp] + CO2 + Acyl-carrier protein (R04355, EC 2.3.1.179, 2.3.1.85). Catalysed by fatty acid synthase, animal type: FASN (104654984); 3-oxoacyl-[acyl-carrier-protein] synthase II: OXSM (104658077).
(2) Acetoacetyl-[acp] <=> (3R)-3-Hydroxybutanoyl-[acyl-carrier protein]. (3R)-3-Hydroxybutanoyl-[acyl-carrier protein] + NADP+ <=> Acetoacetyl-[acp] + NADPH + H+ (R04533, EC 2.3.1.85, 1.1.1.-). Catalysed by fatty acid synthase, animal type: FASN; carbonyl reductase 4 / 3-oxoacyl-[acyl-carrier protein] reductase beta subunit: CBR4 (104662878).
(3) (3R)-3-Hydroxybutanoyl-[acyl-carrier protein] <=> But-2-enoyl-[acyl-carrier protein]. (3R)-3-Hydroxybutanoyl-[acyl-carrier protein] <=> But-2-enoyl-[acyl-carrier protein] + H2O (R04428, EC 2.3.1.85, 4.2.1.-). Catalysed by fatty acid synthase, animal type: FASN; 3-hydroxyacyl-thioester dehydratase, animal type: HTD2 (104660193).
(4) But-2-enoyl-[acyl-carrier protein] <=> Butyryl-[acp]. Butyryl-[acp] + NADP+ <=> But-2-enoyl-[acyl-carrier protein] + NADPH + H+ (R04430, EC 2.3.1.85, 1.3.1.-). Catalysed by fatty acid synthase, animal type: FASN; mitochondrial enoyl-[acyl-carrier protein] reductase / trans-2-enoyl-CoA reductase: MECR (104675685).
(5) Butyryl-[acp] + Malonyl-[acyl-carrier protein] => 3-Oxohexanoyl-[acp]. Butyryl-[acp] + Malonyl-[acyl-carrier protein] <=> 3-Oxohexanoyl-[acp] + CO2 + Acyl-carrier protein (R04952, EC 2.3.1.179, 2.3.1.85). Catalysed by fatty acid synthase, animal type: FASN; 3-oxoacyl-[acyl-carrier-protein] synthase II: OXSM.
(6) 3-Oxohexanoyl-[acp] <=> (3R)-3-Hydroxyhexanoyl-[acyl-carrier protein]. (3R)-3-Hydroxyhexanoyl-[acyl-carrier protein] + NADP+ <=> 3-Oxohexanoyl-[acp] + NADPH + H+ (R04953, EC 2.3.1.85, 1.1.1.-). Catalysed by fatty acid synthase, animal type: FASN; carbonyl reductase 4 / 3-oxoacyl-[acyl-carrier protein] reductase beta subunit: CBR4.
(7) (3R)-3-Hydroxyhexanoyl-[acyl-carrier protein] <=> trans-Hex-2-enoyl-[acp]. (3R)-3-Hydroxyhexanoyl-[acyl-carrier protein] <=> trans-Hex-2-enoyl-[acp] + H2O (R04954, EC 2.3.1.85, 4.2.1.-). Catalysed by fatty acid synthase, animal type: FASN; 3-hydroxyacyl-thioester dehydratase, animal type: HTD2.
(8) trans-Hex-2-enoyl-[acp] <=> Hexanoyl-[acp]. Hexanoyl-[acp] + NADP+ <=> trans-Hex-2-enoyl-[acp] + NADPH + H+ (R04956, EC 2.3.1.85, 1.3.1.-). Catalysed by fatty acid synthase, animal type: FASN; mitochondrial enoyl-[acyl-carrier protein] reductase / trans-2-enoyl-CoA reductase: MECR.
(9) Hexanoyl-[acp] + Malonyl-[acyl-carrier protein] => 3-Oxooctanoyl-[acp]. Hexanoyl-[acp] + Malonyl-[acyl-carrier protein] <=> 3-Oxooctanoyl-[acp] + CO2 + Acyl-carrier protein (R04957, EC 2.3.1.179, 2.3.1.85). Catalysed by fatty acid synthase, animal type: FASN; 3-oxoacyl-[acyl-carrier-protein] synthase II: OXSM.
(10) 3-Oxooctanoyl-[acp] <=> (3R)-3-Hydroxyoctanoyl-[acyl-carrier protein]. (3R)-3-Hydroxyoctanoyl-[acyl-carrier protein] + NADP+ <=> 3-Oxooctanoyl-[acp] + NADPH + H+ (R04536, EC 2.3.1.85, 1.1.1.-). Catalysed by fatty acid synthase, animal type: FASN; carbonyl reductase 4 / 3-oxoacyl-[acyl-carrier protein] reductase beta subunit: CBR4.
(11) (3R)-3-Hydroxyoctanoyl-[acyl-carrier protein] <=> trans-Oct-2-enoyl-[acp]. (3R)-3-Hydroxyoctanoyl-[acyl-carrier protein] <=> trans-Oct-2-enoyl-[acp] + H2O (R04537, EC 2.3.1.85, 4.2.1.-). Catalysed by fatty acid synthase, animal type: FASN; 3-hydroxyacyl-thioester dehydratase, animal type: HTD2.
(12) trans-Oct-2-enoyl-[acp] <=> Octanoyl-[acp]. Octanoyl-[acp] + NADP+ <=> trans-Oct-2-enoyl-[acp] + NADPH + H+ (R04959, EC 2.3.1.85, 1.3.1.-). Catalysed by fatty acid synthase, animal type: FASN; mitochondrial enoyl-[acyl-carrier protein] reductase / trans-2-enoyl-CoA reductase: MECR.
(13) Octanoyl-[acp] + Malonyl-[acyl-carrier protein] => 3-Oxodecanoyl-[acp]. Octanoyl-[acp] + Malonyl-[acyl-carrier protein] <=> 3-Oxodecanoyl-[acp] + CO2 + Acyl-carrier protein (R04960, EC 2.3.1.179, 2.3.1.85). Catalysed by fatty acid synthase, animal type: FASN; 3-oxoacyl-[acyl-carrier-protein] synthase II: OXSM.
(14) 3-Oxodecanoyl-[acp] <=> (3R)-3-Hydroxydecanoyl-[acyl-carrier protein]. (3R)-3-Hydroxydecanoyl-[acyl-carrier protein] + NADP+ <=> 3-Oxodecanoyl-[acp] + NADPH (R04534, EC 2.3.1.85, 1.1.1.-). Catalysed by fatty acid synthase, animal type: FASN; carbonyl reductase 4 / 3-oxoacyl-[acyl-carrier protein] reductase beta subunit: CBR4.
(15) (3R)-3-Hydroxydecanoyl-[acyl-carrier protein] <=> trans-Dec-2-enoyl-[acp]. (3R)-3-Hydroxydecanoyl-[acyl-carrier protein] <=> trans-Dec-2-enoyl-[acp] + H2O (R04535, EC 2.3.1.85, 4.2.1.-). Catalysed by fatty acid synthase, animal type: FASN; 3-hydroxyacyl-thioester dehydratase, animal type: HTD2.
(16) trans-Dec-2-enoyl-[acp] <=> Decanoyl-[acp]. Decanoyl-[acp] + NADP+ <=> trans-Dec-2-enoyl-[acp] + NADPH + H+ (R04962, EC 2.3.1.85, 1.3.1.-). Catalysed by fatty acid synthase, animal type: FASN; mitochondrial enoyl-[acyl-carrier protein] reductase / trans-2-enoyl-CoA reductase: MECR.
(17) Decanoyl-[acp] + Malonyl-[acyl-carrier protein] => 3-Oxododecanoyl-[acp]. Decanoyl-[acp] + Malonyl-[acyl-carrier protein] <=> 3-Oxododecanoyl-[acp] + CO2 + Acyl-carrier protein (R04963, EC 2.3.1.179, 2.3.1.85). Catalysed by fatty acid synthase, animal type: FASN; 3-oxoacyl-[acyl-carrier-protein] synthase II: OXSM.
(18) 3-Oxododecanoyl-[acp] <=> (3R)-3-Hydroxydodecanoyl-[acyl-carrier protein]. (3R)-3-Hydroxydodecanoyl-[acyl-carrier protein] + NADP+ <=> 3-Oxododecanoyl-[acp] + NADPH + H+ (R04964, EC 2.3.1.85, 1.1.1.-). Catalysed by fatty acid synthase, animal type: FASN; carbonyl reductase 4 / 3-oxoacyl-[acyl-carrier protein] reductase beta subunit: CBR4.
(19) (3R)-3-Hydroxydodecanoyl-[acyl-carrier protein] <=> trans-Dodec-2-enoyl-[acp]. (3R)-3-Hydroxydodecanoyl-[acyl-carrier protein] <=> trans-Dodec-2-enoyl-[acp] + H2O (R04965, EC 2.3.1.85, 4.2.1.-). Catalysed by fatty acid synthase, animal type: FASN; 3-hydroxyacyl-thioester dehydratase, animal type: HTD2.
(20) trans-Dodec-2-enoyl-[acp] <=> Dodecanoyl-[acyl-carrier protein]. Dodecanoyl-[acyl-carrier protein] + NADP+ <=> trans-Dodec-2-enoyl-[acp] + NADPH + H+ (R04725, EC 2.3.1.85, 1.3.1.-). Catalysed by fatty acid synthase, animal type: FASN; mitochondrial enoyl-[acyl-carrier protein] reductase / trans-2-enoyl-CoA reductase: MECR.
(21) Dodecanoyl-[acyl-carrier protein] + Malonyl-[acyl-carrier protein] => 3-Oxotetradecanoyl-[acp]. Dodecanoyl-[acyl-carrier protein] + Malonyl-[acyl-carrier protein] <=> 3-Oxotetradecanoyl-[acp] + CO2 + Acyl-carrier protein (R04726, EC 2.3.1.179, 2.3.1.85). Catalysed by fatty acid synthase, animal type: FASN; 3-oxoacyl-[acyl-carrier-protein] synthase II: OXSM.
(22) 3-Oxotetradecanoyl-[acp] <=> (3R)-3-Hydroxytetradecanoyl-[acyl-carrier protein]. (3R)-3-Hydroxytetradecanoyl-[acyl-carrier protein] + NADP+ <=> 3-Oxotetradecanoyl-[acp] + NADPH + H+ (R04566, EC 2.3.1.85, 1.1.1.-). Catalysed by fatty acid synthase, animal type: FASN; carbonyl reductase 4 / 3-oxoacyl-[acyl-carrier protein] reductase beta subunit: CBR4.
(23) (3R)-3-Hydroxytetradecanoyl-[acyl-carrier protein] <=> trans-Tetradec-2-enoyl-[acp]. (3R)-3-Hydroxytetradecanoyl-[acyl-carrier protein] <=> trans-Tetradec-2-enoyl-[acp] + H2O (R04568, EC 2.3.1.85, 4.2.1.-). Catalysed by fatty acid synthase, animal type: FASN; 3-hydroxyacyl-thioester dehydratase, animal type: HTD2.
(24) trans-Tetradec-2-enoyl-[acp] <=> Tetradecanoyl-[acp]. Tetradecanoyl-[acp] + NADP+ <=> trans-Tetradec-2-enoyl-[acp] + NADPH + H+ (R04967, EC 2.3.1.85, 1.3.1.-). Catalysed by fatty acid synthase, animal type: FASN; mitochondrial enoyl-[acyl-carrier protein] reductase / trans-2-enoyl-CoA reductase: MECR.
(25) Tetradecanoyl-[acp] + Malonyl-[acyl-carrier protein] => 3-Oxohexadecanoyl-[acp]. Tetradecanoyl-[acp] + Malonyl-[acyl-carrier protein] <=> 3-Oxohexadecanoyl-[acp] + CO2 + Acyl-carrier protein (R04968, EC 2.3.1.179, 2.3.1.85). Catalysed by fatty acid synthase, animal type: FASN; 3-oxoacyl-[acyl-carrier-protein] synthase II: OXSM.
(26) 3-Oxohexadecanoyl-[acp] <=> (3R)-3-Hydroxypalmitoyl-[acyl-carrier protein]. (3R)-3-Hydroxypalmitoyl-[acyl-carrier protein] + NADP+ <=> 3-Oxohexadecanoyl-[acp] + NADPH + H+ (R04543, EC 2.3.1.85, 1.1.1.-). Catalysed by fatty acid synthase, animal type: FASN; carbonyl reductase 4 / 3-oxoacyl-[acyl-carrier protein] reductase beta subunit: CBR4.
(27) (3R)-3-Hydroxypalmitoyl-[acyl-carrier protein] <=> trans-Hexadec-2-enoyl-[acp]. (3R)-3-Hydroxypalmitoyl-[acyl-carrier protein] <=> trans-Hexadec-2-enoyl-[acp] + H2O (R04544, EC 2.3.1.85, 4.2.1.-). Catalysed by fatty acid synthase, animal type: FASN; 3-hydroxyacyl-thioester dehydratase, animal type: HTD2.
(28) trans-Hexadec-2-enoyl-[acp] <=> Hexadecanoyl-[acp]. Hexadecanoyl-[acp] + NADP+ <=> trans-Hexadec-2-enoyl-[acp] + NADPH + H+ (R04970, EC 2.3.1.85, 1.3.1.-). Catalysed by fatty acid synthase, animal type: FASN; mitochondrial enoyl-[acyl-carrier protein] reductase / trans-2-enoyl-CoA reductase: MECR.

Fatty acid biosynthesis, initiation (module M00082, complete in this genome):
(1) Acetyl-CoA <=> Malonyl-CoA. ATP + Acetyl-CoA + HCO3- <=> ADP + Orthophosphate + Malonyl-CoA (R00742, EC 6.4.1.2). Catalysed by acetyl-CoA carboxylase / biotin carboxylase 2: ACACB (104660172); acetyl-CoA carboxylase / biotin carboxylase 1: ACACA (104672993).
(2) Malonyl-CoA => Malonyl-[acyl-carrier protein]. Malonyl-CoA + Acyl-carrier protein <=> CoA + Malonyl-[acyl-carrier protein] (R01626, EC 2.3.1.39, 2.3.1.85). Catalysed by [acyl-carrier-protein] S-malonyltransferase: MCAT (104668387); fatty acid synthase, animal type: FASN.
(3) From the substrate of step 1: Acetyl-CoA => Acetyl-[acyl-carrier protein]. Acetyl-CoA + Acyl-carrier protein <=> CoA + Acetyl-[acyl-carrier protein] (R01624, EC 2.3.1.85). Catalysed by fatty acid synthase, animal type: FASN.
(4) Acetyl-[acyl-carrier protein] + Malonyl-[acyl-carrier protein] => Acetoacetyl-[acp]. Reaction R04355 (FASN, OXSM), as in step 1 of module M00083.

Further reactions:
- Hexadecanoic acid => Palmitoyl-CoA. ATP + Hexadecanoic acid + CoA <=> AMP + Palmitoyl-CoA + Diphosphate (R01280, EC 6.2.1.3). Catalysed by long-chain-fatty-acid---CoA ligase: ACSL3 (104655896), ACSL6 (104659851), ACSL5 (104664432), ACSL1 (104673795), ACSL4 (104674335); long-chain-fatty-acid---CoA ligase: ACSBG2 (104665377), ACSBG1 (104674375).
- Acyl-[acyl-carrier protein] + Malonyl-[acyl-carrier protein] => 3-Oxoacyl-[acyl-carrier protein]. Acyl-[acyl-carrier protein] + Malonyl-[acyl-carrier protein] <=> 3-Oxoacyl-[acyl-carrier protein] + CO2 + Acyl-carrier protein (R02768, EC 2.3.1.179). Catalysed by 3-oxoacyl-[acyl-carrier-protein] synthase II: OXSM.
- 3-Oxoacyl-[acyl-carrier protein] <=> (3R)-3-Hydroxyacyl-[acyl-carrier protein]. (3R)-3-Hydroxyacyl-[acyl-carrier protein] + NADP+ <=> 3-Oxoacyl-[acyl-carrier protein] + NADPH + H+ (R02767, EC 1.1.1.-). Catalysed by carbonyl reductase 4 / 3-oxoacyl-[acyl-carrier protein] reductase beta subunit: CBR4.
- (3R)-3-Hydroxyacyl-[acyl-carrier protein] <=> trans-2,3-Dehydroacyl-[acyl-carrier protein]. (3R)-3-Hydroxyacyl-[acyl-carrier protein] <=> trans-2,3-Dehydroacyl-[acyl-carrier protein] + H2O (R10208, EC 4.2.1.-). Catalysed by 3-hydroxyacyl-thioester dehydratase, animal type: HTD2.
- trans-2,3-Dehydroacyl-[acyl-carrier protein] <=> Acyl-[acyl-carrier protein]. Acyl-[acyl-carrier protein] + NADP+ <=> trans-2,3-Dehydroacyl-[acyl-carrier protein] + NADPH + H+ (R01404, EC 1.3.1.-). Catalysed by fatty acid synthase, animal type: FASN; mitochondrial enoyl-[acyl-carrier protein] reductase / trans-2-enoyl-CoA reductase: MECR.
- Hexadecanoyl-[acp] + Malonyl-[acyl-carrier protein] => 3-Oxostearoyl-[acp]. Hexadecanoyl-[acp] + Malonyl-[acyl-carrier protein] <=> 3-Oxostearoyl-[acp] + Acyl-carrier protein + CO2 (R07762, EC 2.3.1.179). Catalysed by 3-oxoacyl-[acyl-carrier-protein] synthase II: OXSM.
- Octanoyl-[acp] => Octanoic acid. Octanoyl-[acp] + H2O <=> Acyl-carrier protein + Octanoic acid (R08157, EC 3.1.2.21). Catalysed by medium-chain acyl-[acyl-carrier-protein] hydrolase: OLAH (104664475).
- Decanoyl-[acp] => Decanoic acid. Decanoyl-[acp] + H2O <=> Acyl-carrier protein + Decanoic acid (R08158, EC 3.1.2.21). Catalysed by medium-chain acyl-[acyl-carrier-protein] hydrolase: OLAH.
- Dodecanoyl-[acyl-carrier protein] => Dodecanoic acid. Dodecanoyl-[acyl-carrier protein] + H2O <=> Acyl-carrier protein + Dodecanoic acid (R04014, EC 3.1.2.21). Catalysed by medium-chain acyl-[acyl-carrier-protein] hydrolase: OLAH.
- Tetradecanoyl-[acp] => Tetradecanoic acid. Tetradecanoyl-[acp] + H2O <=> Acyl-carrier protein + Tetradecanoic acid (R08159, EC 3.1.2.14). Catalysed by fatty acid synthase, animal type: FASN.
- Hexadecanoyl-[acp] => Hexadecanoic acid. Hexadecanoyl-[acp] + H2O <=> Acyl-carrier protein + Hexadecanoic acid (R01706, EC 2.3.1.85). Catalysed by fatty acid synthase, animal type: FASN.
- Malonyl-CoA + Acetyl-CoA => Long-chain fatty acid. Acetyl-CoA + n Malonyl-CoA + 2n NADPH + 2n H+ <=> Long-chain fatty acid + n CO2 + 2n NADP+ + (n+1) CoA + n H2O (R05188, EC 2.3.1.85). Catalysed by fatty acid synthase, animal type: FASN.
- Long-chain fatty acid => Long-chain acyl-CoA. ATP + Long-chain fatty acid + CoA <=> AMP + Diphosphate + Long-chain acyl-CoA (R00390, EC 6.2.1.3). Catalysed by long-chain-fatty-acid---CoA ligase: ACSL3, ACSL6, ACSL5, ACSL1, ACSL4; long-chain-fatty-acid---CoA ligase: ACSBG2, ACSBG1.
- Malonate => Malonyl-CoA. ATP + Malonate + CoA <=> AMP + Diphosphate + Malonyl-CoA (R12300, EC 6.2.1.76, 6.2.1.-). Catalysed by malonyl-CoA/methylmalonyl-CoA synthetase: ACSF3 (104655975).
- Long-chain acyl-[acyl-carrier protein] => Long-chain fatty acid. Long-chain acyl-[acyl-carrier protein] + H2O <=> Acyl-carrier protein + Long-chain fatty acid (R12329, EC 3.1.2.21). Catalysed by medium-chain acyl-[acyl-carrier-protein] hydrolase: OLAH.

Other genes on the map:
- HSD17B8 (104657981): estradiol 17-beta-dehydrogenase 8 [K13370; EC 1.1.1.62, 1.1.1.239]

Modules complete in this genome:
- beta-Oxidation, acyl-CoA synthesis (M00086)
- Fatty acid biosynthesis, initiation (M00082)
- Fatty acid biosynthesis, elongation (M00083)
- Fatty acid biosynthesis in mitochondria, animals (M00873)
